Mycolic acid biosynthesis in Solihabitans fulvus

Class: Lipid metabolism. Proteins placed by automatic annotation (unreviewed entries).

Member: enoyl-[acyl-carrier-protein] reductase (NADH) (EC 1.3.1.9). Genes: fabI (F0L68_01450, A0A5B2XU33)
  a 2,3-saturated acyl-[ACP] + NAD(+) = a (2E)-enoyl-[ACP] + NADH + H(+) [RHEA:10240]
